Pathway: Cationic antimicrobial peptide (CAMP) resistance - Desemzia incerta
KEGG pathway dinc01503
Organism: Desemzia incerta (Prokaryotes > Bacteria > Bacilli > Desemzia)
Derived from the reference map by orthology, which does not show that the pathway is active here.
Class: Human Diseases > Drug resistance: antimicrobial

Cationic antimicrobial peptides (CAMPs) play an important role in host defense against microbial infection and are key components of the innate immune response. These are found among all classes of life ranging from prokaryotes to humans. In addition to the natural peptides, thousands of synthetic variants have been produced. CAMPs weaken the integrity of the bacterial inner and outer membranes and subsequently kill bacterial cells. On the other hand, bacteria have developed a number of mechanisms against CAMPs. These resistance mechanisms include decreased affinity to CAMPs by substitution of anionic cell surface constituents with cationic molecules; biosynthesis and crosslinking of cell envelope components; external trapping mechanisms that bind or neutralize the CAMPs by direct secretion of proteins, or the release of CAMPs binding molecules from the host cell surface; membrane efflux pumps; and production of peptidases.

[Genes]
QNK01_09710: N-acetylmuramoyl-L-alanine amidase [K01448; EC 3.5.1.28]
